Target: Eif4ebp1
Organism: Rattus norvegicus (translated from human by orthology)
Evidence: text mining, prediction, high-throughput screens or automatic expansion of pathway diagrams; not curated as such by hand
Identifier: Q62622
Protein name: Eukaryotic translation initiation factor 4E-binding protein 1

Text-mined or predicted regulation:
1. A0A8I6G4B8 acts on Eif4ebp1 [REACH, Sparser; PMID 11146653, 20736160, 24316235, 25486193, 26901143, 8674124]
2. Ins1 (Insulin-1) acts on Eif4ebp1 [REACH, Sparser; PMID 11146653, 20736160, 24316235, 25486193, 26901143, 8674124]
3. A6HRG9 acts on Eif4ebp1 [REACH; PMID 26608079, 28374905]
4. A6I2C5 acts on Eif4ebp1 [REACH; PMID 33606974]
5. Akt1s1 acts on Eif4ebp1 [REACH; PMID 29611762]
6. Cdk12 (Cyclin-dependent kinase 12) acts on Eif4ebp1 [Sparser; PMID 33191406]
7. Depdc5 acts on Eif4ebp1 [REACH; PMID 32781001]
8. Egf acts on Eif4ebp1 [BEL-Large-Corpus; PMID 17081983]
9. Ghrl (Appetite-regulating hormone) acts on Eif4ebp1 [Sparser; PMID 28675664]
10. Gspt2 acts on Eif4ebp1 [RLIMS-P; PMID 24466059]
11. Igf1 (Insulin-like growth factor 1) acts on Eif4ebp1 [REACH; PMID 28178522]
12. Lrpap1 (Alpha-2-macroglobulin receptor-associated protein) acts on Eif4ebp1 [REACH; PMID 19800362]
13. Pik3ca (Phosphatidylinositol 4,5-bisphosphate 3-kinase catalytic subunit alpha isoform) acts on Eif4ebp1 [REACH; PMID 33606974]
14. Pikfyve acts on Eif4ebp1 [REACH; PMID 35275098]
15. Pim1 (Serine/threonine-protein kinase pim-1) acts on Eif4ebp1 [REACH; PMID 29507660]
16. Plk1 acts on Eif4ebp1 [Sparser; PMID 29411912]
17. Prkdc acts on Eif4ebp1 [NetworKIN; PMID 17570479]
18. Slc1a1 acts on Eif4ebp1 [REACH; PMID 27231847]
19. St8sia4 acts on Eif4ebp1 [REACH; PMID 12459169]
20. Tp53 (Cellular tumor antigen p53) acts on Eif4ebp1 [REACH; PMID 33038921]
21. Tsc1 (Hamartin) acts on Eif4ebp1 [REACH; PMID 35275098]
22. Myc (Myc proto-oncogene protein) represses transcription of Eif4ebp1 [ExTRI, GEREDB; PMID 19773438]
23. Transcription factors without a cited paper, each regulates transcription of Eif4ebp1: A0A8I5ZMQ8, E2f4, Fos, Foxa1, Gata2, Hnf4a, Mitf, Tfap2c [PAZAR, DoRothEA confidence D]; A6KIC0, Atf4, Tgif2 [ReMap, DoRothEA confidence D]
24. Phosphorylation at Ser6 by Mtor [REACH; PMID 23360111, 26566757, 30200803, 34336098]; Depdc5 [REACH; PMID 32781001]; Pikfyve [REACH; PMID 35275098]; Tsc1 [REACH; PMID 35275098]; Pik3ca [REACH; PMID 33606974]; A6I2C5 [REACH; PMID 33606974]
25. Phosphorylation at Ser12 by A6J4J4 [BEL-Large-Corpus; PMID 10713094]
26. Phosphorylation at Thr35 by Cdk1 [KEA; PMID 17570479]; Ins1 [REACH; PMID 20736160]; A0A8I6G4B8 [REACH; PMID 20736160]
27. Phosphorylation at Thr36 by Cdk1 [REACH; PMID 27402756, 30931929]; Rps6ka4 [NCI-PID; PMID 11777913]; Eif4ebp1 [REACH; PMID 26572924]; Lrpap1 [REACH; PMID 19800362]; St8sia4 [REACH; PMID 12459169]
28. Phosphorylation at Thr44 by Cdk1 [KEA; PMID 17570479]
29. Phosphorylation at Thr45 by Cdk1 [REACH; PMID 30931929]; Rps6ka4 [NCI-PID; PMID 11777913]; Eif4ebp1 [REACH; PMID 26572924]; Lrrk2 [RLIMS-P; PMID 23082216]; Lrpap1 [REACH; PMID 19800362]; St8sia4 [REACH; PMID 12459169]
30. Phosphorylation at Ser64 by Pim2 [REACH; PMID 20696142, 21415215, 22506047, 26901143]; Cdk1 [REACH, Sparser; PMID 29411912, 30931929]; Eif4ebp1 [REACH; PMID 21723507, 26434594]; Lrrk2 [REACH, Sparser; PMID 23082216, 30740222]; Ins1 [REACH, Sparser; PMID 24316235, 8674124]; A0A8I6G4B8 [REACH, Sparser; PMID 24316235, 8674124]; Rps6ka4 [NCI-PID; PMID 11777913]; Cdk12 [Sparser; PMID 33191406]; Egf [BEL-Large-Corpus; PMID 17081983]; Pim1 [REACH; PMID 29507660]; Igf1 [REACH; PMID 28178522]; Gspt2 [RLIMS-P; PMID 24466059]
31. Phosphorylation at Thr69 by Lrrk2 [REACH, Sparser; PMID 26901143, 30740222]; Akt1 [REACH; PMID 26608656]; Rps6ka4 [NCI-PID; PMID 11777913]; Eif4ebp1 [REACH; PMID 28675664]; Slc1a1 [REACH; PMID 27231847]; Rps6kb1 [REACH; PMID 24650799]; Tp53 [REACH; PMID 33038921]; Tsc2 [REACH; PMID 29611762]; Ghrl [Sparser; PMID 28675664]; Cdk12 [Sparser; PMID 33191406]; Ins1 [REACH; PMID 20736160]; A0A8I6G4B8 [REACH; PMID 20736160]
32. Phosphorylation at Ser82 by Egf [BEL-Large-Corpus; PMID 17081983]
33. Phosphorylation at Ser85 by Egf [BEL-Large-Corpus; PMID 17081983]
34. Phosphorylation at Ser111 by Ins1 [REACH, Sparser; PMID 11146653, 25486193, 26901143]; A0A8I6G4B8 [REACH, Sparser; PMID 11146653, 25486193, 26901143]; Lrrk2 [REACH; PMID 26901143]; Plk1 [Sparser; PMID 29411912]